Organism: Homo sapiens
Evidence: text mining, prediction, high-throughput screens or automatic expansion of pathway diagrams; not curated as such by hand

Text-mined or predicted regulation:
1. PRKACB (cAMP-dependent protein kinase catalytic subunit beta) acts on [this gene product] [NetworKIN; PMID 17570479]
2. STK4 (Serine/threonine-protein kinase 4) acts on [this gene product] [REACH, Sparser; PMID 34515499]
3. RORA (Nuclear receptor ROR-alpha) induces transcription of [this gene product] [ExTRI; PMID 15305379, 7706239]
4. RARA (Retinoic acid receptor alpha) induces transcription of [this gene product] [ExTRI; PMID 24130502]
5. SP3 (Transcription factor Sp3) induces transcription of [this gene product] [ExTRI; PMID 17894944]
6. ZNF263 (Zinc finger protein 263) induces transcription of [this gene product] [ExTRI, PAZAR, DoRothEA confidence D; PMID 15009643]
7. Transcription factors without a cited paper, each regulates transcription of [this gene product]: CREB3, SOX6, ZNF766 [ReMap, DoRothEA confidence D]; CTCF, E2F4, FOS, FOXA1, HNF4A, PRDM14, STAT1, TAL1 [PAZAR, DoRothEA confidence D]; SPI1 [ARACNe-GTEx, PAZAR, DoRothEA confidence D]
8. Phosphorylation at Thr218 by STK4 [REACH, Sparser; PMID 34515499]
9. Phosphorylation at Ser272 by [this gene product] [REACH; PMID 23600432]
10. Phosphorylation at Ser664 by MAPKAPK2 [REACH, Sparser; PMID 16005851]; [this gene product] [REACH; PMID 23600432]

Target: ALOX5
Identifier: P09917
Protein name: Polyunsaturated fatty acid 5-lipoxygenase